Organism: Enorma massiliensis. Proteins placed by automatic annotation (unreviewed entries).

Sub-pathway: 5-phospho-alpha-D-ribose 1-diphosphate from D-ribose 5-phosphate (route I)
Step 1 of 1: ribose-phosphate diphosphokinase (EC 2.7.6.1). Genes: prs (B5G21_06425, A0A1Y3U239)
  D-ribose 5-phosphate + ATP = 5-phospho-alpha-D-ribose 1-diphosphate + AMP + H(+) [RHEA:15609]

Not placed at a step:
Member: phosphopentomutase (EC 5.4.2.7). Genes: deoB (B5G21_05875, A0A1Y3U4L2)
  alpha-D-ribose 1-phosphate = D-ribose 5-phosphate [RHEA:18793]
  2-deoxy-alpha-D-ribose 1-phosphate = 2-deoxy-D-ribose 5-phosphate [RHEA:27658]

Pathway: 5-phospho-alpha-D-ribose 1-diphosphate biosynthesis (metabolic intermediate biosynthesis) in Enorma massiliensis.
